L-valine degradation in Sphingomonas lacunae

Class: Amino-acid degradation. Proteins placed by automatic annotation (unreviewed entries).

Member: 3-hydroxyisobutyrate dehydrogenase (EC 1.1.1.31). Genes: mmsB (GV829_08960, A0A6M4AU50)
  3-hydroxy-2-methylpropanoate + NAD(+) = 2-methyl-3-oxopropanoate + NADH + H(+) [RHEA:17681]
